MapMan bin: Protein translocation > nucleus > nucleocytoplasmic transport > cargo receptor activities > transport karyopherin (XPO5)
Species: Marchantia polymorpha
Database: MapMan bin assignment (PLAZA 5.0)
Identifier: 23.5.1.2.13
Parent bin: Protein translocation > nucleus > nucleocytoplasmic transport > cargo receptor activities

Genes assigned to this bin (1):
- Mapoly0015s0189
